MapMan bin: Nucleotide metabolism > pyrimidines > catabolism > dihydopyrimidine aminohydrolase (PYD2)
Species: Brassica rapa
Database: MapMan bin assignment (PLAZA 5.0)
Identifier: 6.2.4.4
Parent bin: Nucleotide metabolism > pyrimidines > catabolism

Genes assigned to this bin (1):
- BraA10t44627Z
